Pathway: Histidine metabolism - Campylobacter cuniculorum
KEGG pathway ccun00340
Organism: Campylobacter cuniculorum (Prokaryotes > Bacteria > Campylobacterota > Campylobacter)
Projected from a reference pathway through KEGG orthologs, so not all of it need apply to this organism.
Class: Metabolism > Amino acid metabolism

## Histidine biosynthesis, PRPP => histidine (module M00026, complete in this genome)
1. 5-Phospho-alpha-D-ribose 1-diphosphate <=> 1-(5-Phospho-D-ribosyl)-ATP. 1-(5-Phospho-D-ribosyl)-ATP + Diphosphate <=> ATP + 5-Phospho-alpha-D-ribose 1-diphosphate (R01071, EC 2.4.2.17). Catalysed by ATP phosphoribosyltransferase: hisG(L) (CCUN_0184).
2. 1-(5-Phospho-D-ribosyl)-ATP => Phosphoribosyl-AMP. 1-(5-Phospho-D-ribosyl)-ATP + H2O <=> Phosphoribosyl-AMP + Diphosphate (R04035, EC 3.6.1.31). Catalysed by phosphoribosyl-AMP cyclohydrolase / phosphoribosyl-ATP pyrophosphohydrolase: hisIE (CCUN_0169).
3. Phosphoribosyl-AMP => 5-(5-Phospho-D-ribosylaminoformimino)-1-(5-phosphoribosyl)-imidazole-4-carboxamide. Phosphoribosyl-AMP + H2O <=> 5-(5-Phospho-D-ribosylaminoformimino)-1-(5-phosphoribosyl)-imidazole-4-carboxamide (R04037, EC 3.5.4.19). Catalysed by phosphoribosyl-AMP cyclohydrolase / phosphoribosyl-ATP pyrophosphohydrolase: hisIE.
4. 5-(5-Phospho-D-ribosylaminoformimino)-1-(5-phosphoribosyl)-imidazole-4-carboxamide <=> N-(5'-Phospho-D-1'-ribulosylformimino)-5-amino-1-(5''-phospho-D-ribosyl)-4-imidazolecarboxamide (R04640, EC 5.3.1.16). Catalysed by phosphoribosylformimino-5-aminoimidazole carboxamide ribotide isomerase: hisA (CCUN_0175).
5. N-(5'-Phospho-D-1'-ribulosylformimino)-5-amino-1-(5''-phospho-D-ribosyl)-4-imidazolecarboxamide => D-erythro-1-(Imidazol-4-yl)glycerol 3-phosphate. N-(5'-Phospho-D-1'-ribulosylformimino)-5-amino-1-(5''-phospho-D-ribosyl)-4-imidazolecarboxamide + L-Glutamine <=> D-erythro-1-(Imidazol-4-yl)glycerol 3-phosphate + 1-(5'-Phosphoribosyl)-5-amino-4-imidazolecarboxamide + L-Glutamate (R04558, EC 4.3.2.10). Catalysed by imidazole glycerol-phosphate synthase subunit HisF: hisF (CCUN_0174); imidazole glycerol-phosphate synthase subunit HisH: hisH (CCUN_0176).
6. D-erythro-1-(Imidazol-4-yl)glycerol 3-phosphate => 3-(Imidazol-4-yl)-2-oxopropyl phosphate. D-erythro-1-(Imidazol-4-yl)glycerol 3-phosphate <=> 3-(Imidazol-4-yl)-2-oxopropyl phosphate + H2O (R03457, EC 4.2.1.19). Catalysed by imidazoleglycerol-phosphate dehydratase / histidinol-phosphatase: hisBJ (CCUN_0182).
7. 3-(Imidazol-4-yl)-2-oxopropyl phosphate <=> L-Histidinol phosphate. L-Histidinol phosphate + 2-Oxoglutarate <=> 3-(Imidazol-4-yl)-2-oxopropyl phosphate + L-Glutamate (R03243, EC 2.6.1.9). Catalysed by histidinol-phosphate aminotransferase: hisC (CCUN_1800).
8. L-Histidinol phosphate => L-Histidinol. L-Histidinol phosphate + H2O <=> L-Histidinol + Orthophosphate (R03013, EC 3.1.3.15). Catalysed by imidazoleglycerol-phosphate dehydratase / histidinol-phosphatase: hisBJ.
9. L-Histidinol => L-Histidinal. L-Histidinol + NAD+ <=> L-Histidinal + NADH + H+ (R03012, EC 1.1.1.23). Catalysed by histidinol dehydrogenase: hisD (CCUN_0183).
10. L-Histidinal => L-Histidine. L-Histidinal + H2O + NAD+ <=> L-Histidine + NADH + H+ (R01163, EC 1.1.1.23). Catalysed by histidinol dehydrogenase: hisD.

## Modules complete in this genome
Histidine biosynthesis, PRPP => histidine (M00026)
